# Protein biosynthesis > ribosome biogenesis > rRNA biosynthesis > ITS1 rRNA removal > assembly factor (BRX1)

Organism: Physcomitrium patens
Source: MapMan bin assignment (PLAZA 5.0)

Genes assigned to this bin (1):
- LOC112293185 (ribosome biogenesis protein BRX1 homolog 1)

Identifier: 17.1.1.8.1
Parent bin: Protein biosynthesis > ribosome biogenesis > rRNA biosynthesis > ITS1 rRNA removal
